# Vancomycin resistance - Metabacillus sediminis
KEGG pathway msee01502
Organism: Metabacillus sediminis (Prokaryotes > Bacteria > Bacilli > Metabacillus)
The steps and any description are KEGG's general ones. This genome's genes are matched to them by orthology.
Only part of this genome's gene assignments is listed here.
Class: Human Diseases > Drug resistance: antimicrobial

Genes
mraY (WCV65_09350): phospho-N-acetylmuramoyl-pentapeptide-transferase [K01000; EC 2.7.8.13]
alr (WCV65_01545): alanine racemase [K01775; EC 5.1.1.1]
murF (WCV65_01505): UDP-N-acetylmuramoyl-tripeptide--D-alanyl-D-alanine ligase [K01929; EC 6.3.2.10]
murG (WCV65_09365): UDP-N-acetylglucosamine--N-acetylmuramyl-(pentapeptide) pyrophosphoryl-undecaprenol N-acetylglucosamine transferase [K02563; EC 2.4.1.227]
